Organism: Rattus norvegicus (translated from human by orthology)

Regulation collected from pathway and interaction resources:
- Sox10 (Transcription factor SOX-10) activates [this gene product] [SPIKE; PMID 14706856]
- Signalling regulators without a cited paper, each activates [this gene product]: Mitf [Wang]
- Mitf induces transcription of [this gene product] [ExTRI, KEGG, NTNU.Curated, PAZAR, ReMap, SIGNOR, TFactS, TRRUST, DoRothEA confidence A; PMID 11310793, 11543611, 12032083, 12753399, 14706856, 15250937, 15892717, 19067971, 1999537, 19995375, 22371403, 8995290]
- Lef1 induces transcription of [this gene product] [ExTRI, NTNU.Curated, RegNetwork, TFactS, TRED, DoRothEA confidence A; PMID 12032083, 12753399, 1999537, 22427932]
- Sox10 (Transcription factor SOX-10) represses transcription of [this gene product] [ExTRI, TFactS, TFe, DoRothEA confidence A; PMID 11543611, 14706856, 15250937, 1999537]
- A6IXY6 represses transcription of [this gene product] [Pavlidis2021; PMID 11382753]
- Ctnnb1 induces transcription of [this gene product] [TFactS; PMID 12032083]
- Esr1 induces transcription of [this gene product] [ExTRI, TRRUST, DoRothEA confidence D; PMID 15892717]
- Otx2 induces transcription of [this gene product] [ExTRI, GOA, TRRUST, DoRothEA confidence D; PMID 12559959]
- Sox9 (Transcription factor SOX-9) induces transcription of [this gene product] [GEREDB, TRRUST, DoRothEA confidence D; PMID 17702866]
- Tfe3 induces transcription of [this gene product] [ExTRI, NTNU.Curated; PMID 12032083]
- Binding partners, no direction known: [this gene product] [BioGRID, HINT, HPRD, Lit-BM-17; PMID 10079069, 9356298]

Target: Dct
Identifier: A0A8I6AEZ4